Pathway: Tryptophan metabolism - Flavobacterium crocinum
KEGG pathway fcr00380
Organism: Flavobacterium crocinum (Prokaryotes > Bacteria > Bacteroidota > Flavobacterium)
Genes are placed on KEGG's reference pathway by orthology. The organism may not use every step.
Class: Metabolism > Amino acid metabolism

## Tryptophan metabolism, tryptophan => kynurenine => 2-aminomuconate (module M00038, partly present)
1. L-Tryptophan => L-Formylkynurenine. L-Tryptophan + Oxygen <=> L-Formylkynurenine (R00678, EC 1.13.11.11). Catalysed by tryptophan 2,3-dioxygenase: HYN56_03635.
2. L-Formylkynurenine => L-Kynurenine. Reaction R01959. No gene is listed for this step.
3. L-Kynurenine => 3-Hydroxy-L-kynurenine. L-Kynurenine + Oxygen + NADPH + H+ <=> 3-Hydroxy-L-kynurenine + NADP+ + H2O (R01960, EC 1.14.13.9). Catalysed by kynurenine 3-monooxygenase: HYN56_02520.
4. 3-Hydroxy-L-kynurenine => 3-Hydroxyanthranilate. 3-Hydroxy-L-kynurenine + H2O <=> 3-Hydroxyanthranilate + L-Alanine (R02668, EC 3.7.1.3). Catalysed by kynureninase: kynU (HYN56_02575).
5. 3-Hydroxyanthranilate => 2-Amino-3-carboxymuconate semialdehyde. 3-Hydroxyanthranilate + Oxygen <=> 2-Amino-3-carboxymuconate semialdehyde (R02665, EC 1.13.11.6). Catalysed by 3-hydroxyanthranilate 3,4-dioxygenase: HYN56_06170.
6. 2-Amino-3-carboxymuconate semialdehyde => 2-Aminomuconate semialdehyde. Reaction R04323. No gene is listed for this step.
7. 2-Aminomuconate semialdehyde => 2-Aminomuconate. Reaction R03889. No gene is listed for this step.

## Further reactions
- 3-Hydroxyanthranilate => Cinnavalininate. 2 3-Hydroxyanthranilate + 4 Oxygen <=> Cinnavalininate + 2 Superoxide + 2 Hydrogen peroxide + 2 H+ (R02670, EC 1.11.1.21, 1.11.1.6). Catalysed by catalase: HYN56_12745, katE (HYN56_16850); catalase-peroxidase: katG (HYN56_19210).
- Indole-3-acetaldehyde => Indole-3-acetate. Indole-3-acetaldehyde + NAD+ + H2O <=> Indole-3-acetate + NADH + H+ (R02678, EC 1.2.1.3). Catalysed by aldehyde dehydrogenase (NAD+): HYN56_08515, HYN56_23060.
- L-Formylkynurenine => Formylanthranilate. L-Formylkynurenine + H2O <=> Formylanthranilate + L-Alanine (R03936, EC 3.7.1.3). Catalysed by kynureninase: kynU.
- L-Kynurenine => Anthranilate. L-Kynurenine + H2O <=> Anthranilate + L-Alanine (R00987, EC 3.7.1.3). Catalysed by kynureninase: kynU.
- 2-Oxoadipate => Glutaryl-CoA. 2-Oxoadipate + CoA + NAD+ <=> Glutaryl-CoA + CO2 + NADH + H+ (R01933, EC 1.2.1.-). Catalysed by dihydrolipoyl dehydrogenase: lpdA (HYN56_11800), lpdA (HYN56_22875); 2-oxoglutarate dehydrogenase E2 component (dihydrolipoamide succinyltransferase): HYN56_06340, HYN56_24585.
- Glutaryl-CoA => Crotonoyl-CoA. Glutaryl-CoA + Electron-transferring flavoprotein <=> Crotonoyl-CoA + Reduced electron-transferring flavoprotein + CO2 (R02488, EC 1.3.8.6). Catalysed by glutaryl-CoA dehydrogenase: HYN56_06545.
- Acetoacetyl-CoA => Acetyl-CoA. 2 Acetyl-CoA <=> CoA + Acetoacetyl-CoA (R00238, EC 2.3.1.9). Catalysed by acetyl-CoA C-acetyltransferase: HYN56_15405, HYN56_22545.
- 5-Hydroxyindoleacetaldehyde => 5-Hydroxyindoleacetate. 5-Hydroxyindoleacetaldehyde + NAD+ + H2O <=> 5-Hydroxyindoleacetate + H+ + NADH (R04903, EC 1.2.1.3). Catalysed by aldehyde dehydrogenase (NAD+): HYN56_08515, HYN56_23060.
